# Protein modification > targeting peptide maturation > plastid > carboxy-terminal processing peptidase (CtpA)

Organism: Durio zibethinus
Source: MapMan bin assignment (PLAZA 5.0)

Genes assigned to this bin (3):
- Duzib106G1478
- Duzib151G0805
- Duzib160G0314

Identifier: 18.11.3.3
Parent bin: Protein modification > targeting peptide maturation > plastid
